Afu_draft (panAsp-GEM): N-Glycan biosynthesis
Organism: Aspergillus fumigatus
23 reactions and 17 genes.
The model file names no subsystems; reactions are grouped by the subsystem or pathway that their identifiers have in BiGG, VMH, KEGG or MetaCyc, so a group may be only a fragment of its pathway.

1. Dolichyl-diphosphate phosphohydrolase (R891), EC 3.6.1.43
   H2O [endoplasmic_reticulum] + Dolichyl diphosphate [endoplasmic_reticulum] -> phosphate [endoplasmic_reticulum] + Dolichyl phosphate [endoplasmic_reticulum]  (endoplasmic_reticulum)
   Genes: cluster_14117
   Rhea 14388; KEGG R01004

2. UDP-N-acetyl-D-glucosamine:dolichyl-phosphate N-acetyl-D-glucosamine phosphotransferase (R892), EC 2.7.8.15
   Dolichyl phosphate [endoplasmic_reticulum] + UDP-N-acetyl-D-glucosamine [endoplasmic_reticulum] <-> UMP [endoplasmic_reticulum] + N-Acetyl-D-glucosaminyldiphosphodolichol [endoplasmic_reticulum]  (endoplasmic_reticulum)
   Genes: cluster_7463
   Rhea 13292; KEGG R01007

3. alpha-1,3-mannosyltransferase (R905), EC 2.4.1.258
   Dolichyl phosphate D-mannose [endoplasmic_reticulum] + (alpha-D-Mannosyl)4-beta-D-mannosyl-diacetylchitobiosyldiphosphodolichol [endoplasmic_reticulum] <-> Dolichyl phosphate [endoplasmic_reticulum] + (GlcNAc)2 (Man)6 (PP-Dol)1 [endoplasmic_reticulum]  (endoplasmic_reticulum)
   Genes: cluster_8632
   Rhea 29530; KEGG R06258

4. alpha-1,2-mannosyltransferase (R906), EC 2.4.1.259
   Dolichyl phosphate D-mannose [endoplasmic_reticulum] + (GlcNAc)2 (Man)6 (PP-Dol)1 [endoplasmic_reticulum] <-> Dolichyl phosphate [endoplasmic_reticulum] + (GlcNAc)2 (Man)7 (PP-Dol)1 [endoplasmic_reticulum]  (endoplasmic_reticulum)
   Genes: cluster_1739
   Rhea 29534; KEGG R06259

5. alpha-1,6-mannosyltransferase (R907), EC 2.4.1.260
   Dolichyl phosphate D-mannose [endoplasmic_reticulum] + (GlcNAc)2 (Man)7 (PP-Dol)1 [endoplasmic_reticulum] <-> Dolichyl phosphate [endoplasmic_reticulum] + (GlcNAc)2 (Man)8 (PP-Dol)1 [endoplasmic_reticulum]  (endoplasmic_reticulum)
   Genes: cluster_4956
   Rhea 29538; KEGG R06260

6. alpha-1,2-mannosyltransferase (R908), EC 2.4.1.261
   Dolichyl phosphate D-mannose [endoplasmic_reticulum] + (alpha-D-Mannosyl)8-beta-D-mannosyl-diacetylchitobiosyldiphosphodolichol [endoplasmic_reticulum] <-> Dolichyl phosphate [endoplasmic_reticulum] + (alpha-D-Mannosyl)9-beta-D-mannosyl-diacetylchitobiosyldiphosphodolichol [endoplasmic_reticulum]  (endoplasmic_reticulum)
   Genes: cluster_1739
   Rhea 29542; KEGG R06261

7. dolichyl beta-D-glucosyl phosphate:D-Man-alpha-(1->2)-D-Man-alpha-(1->2)-D-Man-alpha-(1->3)-[D-Man-alpha-(1->2)-D-Man-alpha-(1->3)-[D-Man-alpha-(1->2)-D-Man-alpha-(1->6)]-D-Man-alpha-(1->6)]-D-Man-beta-(1->4)-D-GlcNAc-beta-(1->4)-D-GlcNAc-diphosphodolichol alpha-1,3-glucosyltransferase (R909), EC 2.4.1.267
   (alpha-D-Mannosyl)8-beta-D-mannosyl-diacetylchitobiosyldiphosphodolichol [endoplasmic_reticulum] + Dolichyl beta-D-glucosyl phosphate [endoplasmic_reticulum] <-> Dolichyl phosphate [endoplasmic_reticulum] + (Glc)1 (GlcNAc)2 (Man)9 (PP-Dol)1 [endoplasmic_reticulum]  (endoplasmic_reticulum)
   Genes: cluster_4660
   Rhea 30638; KEGG R06262

8. dolichyl beta-D-glucosyl phosphate:D-Glc-alpha-(1->3)-D-Man-alpha-(1->2)-D-Man-alpha-(1->2)-D-Man-alpha-(1->3)-[D-Man-alpha-(1->2)-D-Man-alpha-(1->3)-[D-Man-alpha-(1->2)-D-Man-alpha-(1->6)]-D-Man-alpha-(1->6)]-D-Man-beta-(1->4)-D-GlcNAc-beta-(1->4)-D-GlcNAc-diphosphodolichol alpha-1,3-glucosyltransferase (R910), EC 2.4.1.265
   Dolichyl beta-D-glucosyl phosphate [endoplasmic_reticulum] + (Glc)1 (GlcNAc)2 (Man)9 (PP-Dol)1 [endoplasmic_reticulum] <-> Dolichyl phosphate [endoplasmic_reticulum] + (Glc)1 (GlcNAc)2 (Man)9 (PP-Dol)1 [endoplasmic_reticulum]  (endoplasmic_reticulum)
   Genes: cluster_448
   Rhea 31310; KEGG R06263

9. dolichyl beta-D-glucosyl phosphate:D-Glc-alpha-(1->3)-D-Glc-alpha-(1->3)-D-Man-alpha-(1->2)-D-Man-alpha-(1->2)-D-Man-alpha-(1->3)-[D-Man-alpha-(1->2)-D-Man-alpha-(1->3)-[D-Man-alpha-(1->2)-D-Man-alpha-(1->6)]-D-Man-alpha-(1->6)]-D-Man-beta-(1->4)-D-GlcNAc-beta-(1->4)-D-GlcNAc-diphosphodolichol alpha-1,2-glucosyltransferase (R911), EC 2.4.1.256
   Dolichyl beta-D-glucosyl phosphate [endoplasmic_reticulum] + (Glc)1 (GlcNAc)2 (Man)9 (PP-Dol)1 [endoplasmic_reticulum] <-> Dolichyl phosphate [endoplasmic_reticulum] + (Glc)3 (GlcNAc)2 (Man)9 (PP-Dol)1 [endoplasmic_reticulum]  (endoplasmic_reticulum)
   Genes: cluster_809
   Rhea 29546; KEGG R06264

10. UDP-N-acetyl-D-glucosamine:N-acetyl-D-glucosaminyl diphosphodolichol N-acetyl-D-glucosaminyltransferase (R898), EC 2.4.1.141
   UDP-N-acetyl-D-glucosamine + N-Acetyl-D-glucosaminyldiphosphodolichol <-> N,N'-diacetylchitobiosyldiphosphodolichol + UDP  (extracellular)
   Genes: cluster_11659 or cluster_15227
   Rhea 23383; KEGG R04494

11. UDP-N-acetyl-D-glucosamine:N-acetyl-D-glucosaminyl diphosphodolichol N-acetyl-D-glucosaminyltransferase (R899), EC 2.4.1.141
   UDP-N-acetyl-D-glucosamine + N-Acetyl-D-glucosaminyldiphosphodolichol <-> N,N'-diacetylchitobiosyldiphosphodolichol + UDP  (mitochondrion)
   Genes: cluster_11659 or cluster_15227
   Rhea 23383; KEGG R04494

12. GDP-mannose:glycolipid 1,2-alpha-D-mannosyltransferase (R903), EC 2.4.1.131
   GDP-mannose [endoplasmic_reticulum] + (GlcNAc)2 (Man)3 (PP-Dol)1 [endoplasmic_reticulum] <-> GDP [endoplasmic_reticulum] + (GlcNAc)2 (Man)4 (PP-Dol)1 [endoplasmic_reticulum]  (endoplasmic_reticulum)
   Genes: cluster_5247
   Rhea 29526; KEGG R06127

13. GDP-mannose:glycolipid 1,2-alpha-D-mannosyltransferase (R904), EC 2.4.1.131
   GDP-mannose [endoplasmic_reticulum] + (GlcNAc)2 (Man)4 (PP-Dol)1 [endoplasmic_reticulum] <-> GDP [endoplasmic_reticulum] + (alpha-D-Mannosyl)4-beta-D-mannosyl-diacetylchitobiosyldiphosphodolichol [endoplasmic_reticulum]  (endoplasmic_reticulum)
   Genes: cluster_5247
   KEGG R06128

14. GDPmannose:dolichyl-phosphate O-beta-D-mannosyltransferase (R939), EC 2.4.1.83
   GDP-mannose + Dolichyl phosphate -> Dolichyl phosphate D-mannose + GDP  (cytoplasm)
   Genes: cluster_13793
   Rhea 21187; KEGG R01009

15. mannosyl-oligosaccharide glucosidase (R940), EC 3.2.1.106
   H2O [endoplasmic_reticulum] + (Glc)3(GlcNAc)2(Man)9(Asn)1 [endoplasmic_reticulum] -> D-glucose [endoplasmic_reticulum] + (Glc)2(GlcNAc)2(Man)9(Asn)1 [endoplasmic_reticulum]  (endoplasmic_reticulum)
   Genes: cluster_2231
   KEGG R05979

16. Glc2Man9GlcNAc2-[protein] 3-alpha-glucohydrolase (configuration-inverting) (R945), EC 3.2.1.207
   H2O [endoplasmic_reticulum] + (Glc)2(GlcNAc)2(Man)9(Asn)1 [endoplasmic_reticulum] -> D-glucose [endoplasmic_reticulum] + (Glc)1(GlcNAc)2(Man)9(Asn)1 [endoplasmic_reticulum]  (endoplasmic_reticulum)
   Genes: cluster_1557
   Rhea 55999; KEGG R05980

17. GlcMan9GlcNAc2-[protein] 3-alpha-glucohydrolase (configuration-inverting) (R947), EC 3.2.1.207
   H2O [endoplasmic_reticulum] + (Glc)1(GlcNAc)2(Man)9(Asn)1 [endoplasmic_reticulum] -> (GlcNAc)2(Man)9(Asn)1 [endoplasmic_reticulum] + D-glucose [endoplasmic_reticulum]  (endoplasmic_reticulum)
   Genes: cluster_1557
   Rhea 56003; KEGG R05981

18. mannosyl-oligosaccharide alpha-1,2-mannosidase (R942), EC 3.2.1.113
   4 H2O + (GlcNAc)2(Man)9(Asn)1 -> 4 D-Mannose + (GlcNAc)2(Man)5(Asn)1  (mitochondrion)
   Genes: cluster_1881 or cluster_3976 or cluster_6299
   Rhea 56011; KEGG R05982

19. mannosyl-oligosaccharide alpha-1,2-mannosidase (R944), EC 3.2.1.113
   3 H2O + (GlcNAc)2(Man)5(Asn)1 -> 2 D-Mannose + (GlcNAc)2(Man)3(Asn)1 + 2 B00001  (mitochondrion)
   Genes: cluster_1881 or cluster_3976 or cluster_6299
   Rhea 56011; KEGG R05982

20. Glc2Man9GlcNAc2-[protein] 3-alpha-glucohydrolase (configuration-inverting) (R946), EC 3.2.1.207
   H2O + (Glc)2(GlcNAc)2(Man)9(Asn)1 -> D-glucose + (Glc)1(GlcNAc)2(Man)9(Asn)1  (extracellular)
   Genes: cluster_1557
   Rhea 55999; KEGG R05980

21. GlcMan9GlcNAc2-[protein] 3-alpha-glucohydrolase (configuration-inverting) (R948), EC 3.2.1.207
   H2O + (Glc)1(GlcNAc)2(Man)9(Asn)1 -> D-glucose + (GlcNAc)2(Man)9(Asn)1  (extracellular)
   Genes: cluster_1557
   Rhea 56003; KEGG R05981

22. mannosyl-oligosaccharide alpha-1,2-mannosidase (R941), EC 3.2.1.113
   4 H2O + (GlcNAc)2(Man)9(Asn)1 -> 4 D-Mannose + (GlcNAc)2(Man)5(Asn)1  (extracellular)
   Genes: cluster_1881 or cluster_3976 or cluster_6299
   Rhea 56011; KEGG R05982

23. mannosyl-oligosaccharide alpha-1,2-mannosidase (R943), EC 3.2.1.113
   3 H2O + (GlcNAc)2(Man)5(Asn)1 -> 2 D-Mannose + 2 B00001 + (GlcNAc)2(Man)3(Asn)1  (extracellular)
   Genes: cluster_1881 or cluster_3976 or cluster_6299
   Rhea 56011; KEGG R05982